Glutamine biosynthesis in Candidatus Heimdallarchaeota archaeon bin272

Genome GCA_020348965.1 (Asgardarchaeota); 4 of 6 orthologous groups present.

- GdhA, Glutamate dehydrogenase (COG0334; EC 1.4.1.2;EC 1.4.1.4): JSV04_09525 (UCE12424.1, 447 aa)
  L-glutamate + NAD(+) + H2O = 2-oxoglutarate + NH4(+) + NADH + H(+); L-glutamate + NADP(+) + H2O = 2-oxoglutarate + NH4(+) + NADPH + H(+)
- GlnA, Glutamine synthetase (COG0174; EC 6.3.1.2): JSV04_04535 (UCE14447.1, 77 aa), JSV04_11435 (UCE12793.1, 436 aa)
  L-glutamate + NH4(+) + ATP = L-glutamine + ADP + phosphate + H(+)
- GltB2, Glutamate synthase domain 2 (COG0069; EC 1.4.1.13): JSV04_09475 (UCE12414.1, 453 aa)
  2 L-glutamate + NADP(+) = L-glutamine + 2-oxoglutarate + NADPH + H(+)
- GltD, NADPH-dependent glutamate synthase small chain (COG0493; EC 1.4.1.13): JSV04_05800 (UCE15148.1, 236 aa)
  2 L-glutamate + NADP(+) = L-glutamine + 2-oxoglutarate + NADPH + H(+)
Not found in this genome: GltB1 (COG0067), GltB3 (COG0070)
